# Terpenoid backbone biosynthesis - Hymenobacter qilianensis
KEGG pathway hqi00900
Organism: Hymenobacter qilianensis (Prokaryotes > Bacteria > Bacteroidota > Hymenobacter)
Derived from the reference map by orthology, which does not show that the pathway is active here.
Class: Metabolism > Metabolism of terpenoids and polyketides

Terpenoids, also known as isoprenoids, are a large class of natural products consisting of isoprene (C5) units. There are two biosynthetic pathways, the mevalonate pathway and the non-mevalonate pathway or the MEP/DOXP pathway, for the terpenoid building blocks: isopentenyl diphosphate (IPP) and dimethylallyl diphosphate (DMAPP). The action of prenyltransferases then generates higher-order building blocks: geranyl diphosphate (GPP), farsenyl diphosphate (FPP), and geranylgeranyl diphosphate (GGPP), which are the precursors of monoterpenoids (C10), sesquiterpenoids (C15), and diterpenoids (C20), respectively. Condensation of these building blocks gives rise to the precursors of sterols (C30) and carotenoids (C40). The MEP/DOXP pathway is absent in higher animals and fungi, but in green plants the MEP/DOXP and mevalonate pathways co-exist in separate cellular compartments. The MEP/DOXP pathway, operating in the plastids, is responsible for the formation of essential oil monoterpenes and linalyl acetate, some sesquiterpenes, diterpenes, and carotenoids and phytol. The mevalonate pathway, operating in the cytosol, gives rise to triterpenes, sterols, and most sesquiterpenes.

## C5 isoprenoid biosynthesis, non-mevalonate pathway (module M00096, partly present)
(1) D-Glyceraldehyde 3-phosphate + Pyruvate <=> 1-Deoxy-D-xylulose 5-phosphate. Pyruvate + D-Glyceraldehyde 3-phosphate <=> 1-Deoxy-D-xylulose 5-phosphate + CO2 (R05636, EC 2.2.1.7). Catalysed by 1-deoxy-D-xylulose-5-phosphate synthase: H9L05_09780.
(2) 1-Deoxy-D-xylulose 5-phosphate => 2-C-Methyl-D-erythritol 4-phosphate. Reaction R05688. No gene is listed for this step.
(3) 2-C-Methyl-D-erythritol 4-phosphate => 4-(Cytidine 5'-diphospho)-2-C-methyl-D-erythritol. Reaction R05633. No gene is listed for this step.
(4) 4-(Cytidine 5'-diphospho)-2-C-methyl-D-erythritol => 2-Phospho-4-(cytidine 5'-diphospho)-2-C-methyl-D-erythritol. Reaction R05634. No gene is listed for this step.
(5) 2-Phospho-4-(cytidine 5'-diphospho)-2-C-methyl-D-erythritol => 2-C-Methyl-D-erythritol 2,4-cyclodiphosphate. 2-Phospho-4-(cytidine 5'-diphospho)-2-C-methyl-D-erythritol <=> 2-C-Methyl-D-erythritol 2,4-cyclodiphosphate + CMP (R05637, EC 4.6.1.12). Catalysed by 2-C-methyl-D-erythritol 2,4-cyclodiphosphate synthase: H9L05_05255.
(6) 2-C-Methyl-D-erythritol 2,4-cyclodiphosphate => 1-Hydroxy-2-methyl-2-butenyl 4-diphosphate. 2-C-Methyl-D-erythritol 2,4-cyclodiphosphate + 2 Reduced ferredoxin <=> 1-Hydroxy-2-methyl-2-butenyl 4-diphosphate + H2O + 2 Oxidized ferredoxin (R08689, EC 1.17.7.1). Catalysed by (E)-4-hydroxy-3-methylbut-2-enyl-diphosphate synthase: ispG (H9L05_16340). Alternatively: 1-Hydroxy-2-methyl-2-butenyl 4-diphosphate + H2O + Oxidized flavodoxin <=> 2-C-Methyl-D-erythritol 2,4-cyclodiphosphate + Reduced flavodoxin (R10859, EC 1.17.7.3). Catalysed by (E)-4-hydroxy-3-methylbut-2-enyl-diphosphate synthase: ispG.
(7) 1-Hydroxy-2-methyl-2-butenyl 4-diphosphate => Isopentenyl diphosphate. 1-Hydroxy-2-methyl-2-butenyl 4-diphosphate + 2 Reduced ferredoxin + 2 H+ <=> Isopentenyl diphosphate + 2 Oxidized ferredoxin + H2O (R05884, EC 1.17.7.4). Catalysed by 4-hydroxy-3-methylbut-2-en-1-yl diphosphate reductase: H9L05_03140.
(8) Isopentenyl diphosphate <=> Dimethylallyl diphosphate. Reaction R01123. No gene is listed for this step.

## Further reactions
Acetyl-CoA <=> Acetoacetyl-CoA. 2 Acetyl-CoA <=> CoA + Acetoacetyl-CoA (R00238, EC 2.3.1.9). Catalysed by acetyl-CoA C-acetyltransferase: H9L05_19655.
1-Hydroxy-2-methyl-2-butenyl 4-diphosphate => Dimethylallyl diphosphate. Dimethylallyl diphosphate + 2 Oxidized ferredoxin + H2O <=> 1-Hydroxy-2-methyl-2-butenyl 4-diphosphate + 2 Reduced ferredoxin + 2 H+ (R08210, EC 1.17.7.4). Catalysed by 4-hydroxy-3-methylbut-2-en-1-yl diphosphate reductase: H9L05_03140.
trans,trans-Farnesyl diphosphate => di-trans,poly-cis-Undecaprenyl diphosphate. trans,trans-Farnesyl diphosphate + 8 Isopentenyl diphosphate <=> di-trans,poly-cis-Undecaprenyl diphosphate + 8 Diphosphate (R06447, EC 2.5.1.31). Catalysed by undecaprenyl diphosphate synthase: H9L05_05000.
trans,trans-Farnesyl diphosphate => all-trans-Octaprenyl diphosphate. trans,trans-Farnesyl diphosphate + 5 Isopentenyl diphosphate <=> all-trans-Octaprenyl diphosphate + 5 Diphosphate (R09248, EC 2.5.1.90). Catalysed by octaprenyl-diphosphate synthase: H9L05_01120.

## Other genes on the map
H9L05_08315: hydroxymethylglutaryl-CoA reductase [K28139; EC 1.2.1.84]
